Organism: Chenopodium quinoa
Source: MapMan bin assignment (PLAZA 5.0)

Genes assigned to this bin (2):
- LOC110717875 (diacylglycerol O-acyltransferase 3, cytosolic-like)
- LOC110738607 (diacylglycerol O-acyltransferase 3, cytosolic-like)

MapMan bin: Lipid metabolism > glycerolipid biosynthesis > triacylglycerol > acyl-CoA:diacylglycerol acyltransferase activities > cytosolic acyl-CoA:diacylglycerol acyltransferase (DGAT3)
Identifier: 5.2.3.1.3
Parent bin: Lipid metabolism > glycerolipid biosynthesis > triacylglycerol > acyl-CoA:diacylglycerol acyltransferase activities
